Fc epsilon receptor (FCERI) signaling

Organism: Sus scrofa
Source: Reactome R-SSC-2454202; GO: Fc-epsilon receptor signaling pathway (GO:0038095)

Inferred computationally, by protein orthology, from the curated human pathway; names of forms and residue numbers follow that pathway's proteins.

PMID: 22112783, 15099567, 11449275, 21799019, 14630197, 9354811

Parent pathway: Innate Immune System
Contains the pathways:
- FCERI mediated Ca+2 mobilization
- FCERI mediated MAPK activation
- Role of LAT2/NTAL/LAB on calcium mobilization
- FCERI mediated NF-kB activation

Steps, following the curated links (steps without a link are placed after those that make their inputs):

Step 1: Autophosphorylation of LYN kinase
Reaction: LYN [plasma membrane] + ATP [cytosol] => ADP [cytosol] + p-Y397-LYN [plasma membrane]
Catalyst: LYN [plasma membrane], protein tyrosine kinase activity (EC 2.7.10.2)
Where:
  p-Y397-LYN: with O4'-phospho-L-tyrosine at 397
PMID: 9477973
Next: step 3

Step 2: Allergen dependent IgE bound FCERI aggregation
Reaction: Allergen [extracellular region] + 5 FCERI:IgE [plasma membrane] => FCERI:IgE:Allergen aggregate [plasma membrane]
Where:
  FCERI:IgE = complex of FCERI, IgE
  FCERI = complex of MS4A2, FCERIG dimer, FCER1A
  FCERIG dimer = complex of 2 Ghost homologue of FCER1G
  IgE = complex of Ig Antibody Light Chain, IgE Heavy Chain
  Ig Antibody Light Chain = any of Immunoglobulin Kappa Light Chain, Immunoglobulin Lambda Light Chain
  Immunoglobulin Kappa Light Chain = complex of Homologues of IGKC, Ig Kappa Light Chain V Region
  Homologues of IGKC = any of A0A0A0MY58(1-107), IGKC (IGLL1), P01846(1-107)
  Ig Kappa Light Chain V Region = any of Homologues of IGKV1-5(23-?), Homologues of IGKVA18(21-?), Ig kappa chain V region EV15 homologue A0A286ZP42, Homologues of Ig kappa chain V-I region AG, Homologues of Ig kappa chain V-I region Daudi, Homologues of Ig kappa chain V-I region HK101, Ig kappa chain V-II region RPMI 6410 homologue A0A286ZUL8, Homologues of IGKV2D-30
  Homologues of IGKV1-5(23-?) = any of IGKV1-5(23-?) homologue A0A286ZKR7, IGKV1-5(23-?) homologue A0A286ZU07, IGKV1-5(23-?) homologue A0A287A7S8, IGKV1-5(23-?) homologue A0A287AA42, IGKV1-5(23-?) homologue A0A287ADE7, IGKV1-5(23-?) homologue A0A287AE51, IGKV1-5(23-?) homologue A0A287ANU5, IGKV1-5(23-?) homologue A0A287APG4, IGKV1-5(23-?) homologue A0A287AWH3, IGKV1-5(23-?) homologue A0A287AYC4, IGKV1-5(23-?) homologue A0A287B1Y4, IGKV1-5(23-?) homologue A0A5G2NLY0, IGKV1-5(23-?) homologue A0A5G2Q7F8, IGKV1-5(23-?) homologue A0A5G2Q7Q6, IGKV1-5(23-?) homologue A0A5G2R9V1, IGKV1-5(23-?) homologue A0A8W4FN37, IGKV1-5(23-?) homologue F1STC3
  Homologues of IGKVA18(21-?) = any of IGKVA18(21-?) homologue A0A286ZLN6, IGKVA18(21-?) homologue A0A286ZMU4, IGKVA18(21-?) homologue A0A286ZUL8, IGKVA18(21-?) homologue A0A287A3T6, IGKVA18(21-?) homologue A0A287AKW2, IGKVA18(21-?) homologue A0A287ALJ6, IGKVA18(21-?) homologue A0A287AU93, IGKVA18(21-?) homologue A0A287AUR4, IGKVA18(21-?) homologue A0A287AWQ8, IGKVA18(21-?) homologue A0A287B5G0, IGKVA18(21-?) homologue A0A287BDV3, IGKVA18(21-?) homologue A0A287BH28, IGKVA18(21-?) homologue A0A287BHK5, IGKVA18(21-?) homologue A0A287BNX9, IGKVA18(21-?) homologue A0A8W4F9I3, IGKVA18(21-?) homologue A0A8W4FHY5, IGKVA18(21-?) homologue A0A8W4FJL3, IGKVA18(21-?) homologue A0A8W4FLJ3, IGKVA18(21-?) homologue A0A8W4FQC5, IGKVA18(21-?) homologue F1S9H7, IGKVA18(21-?) homologue F1STC2, IGKVA18(21-?) homologue F1STC5, IGKVA18(21-?) homologue I3L6U3, IGKVA18(21-?) homologue I3LBK0
  Homologues of Ig kappa chain V-I region AG = any of A0A286ZKR7, A0A286ZU07, A0A287A7S8, A0A287AA42, A0A287ADE7, A0A287AE51, A0A287ANU5, A0A287APG4, A0A287AWH3, A0A287AYC4, A0A287B1Y4, A0A5G2NLY0, A0A5G2Q7F8, A0A5G2Q7Q6, A0A5G2R9V1, A0A8W4FN37, F1STC3
  Homologues of Ig kappa chain V-I region Daudi = any of Ig kappa chain V-I region Daudi homologue A0A286ZKR7, Ig kappa chain V-I region Daudi homologue A0A286ZU07, Ig kappa chain V-I region Daudi homologue A0A287A7S8, Ig kappa chain V-I region Daudi homologue A0A287AA42, Ig kappa chain V-I region Daudi homologue A0A287ADE7, Ig kappa chain V-I region Daudi homologue A0A287AE51, Ig kappa chain V-I region Daudi homologue A0A287ANU5, Ig kappa chain V-I region Daudi homologue A0A287APG4, Ig kappa chain V-I region Daudi homologue A0A287AWH3, Ig kappa chain V-I region Daudi homologue A0A287AYC4, Ig kappa chain V-I region Daudi homologue A0A287B1Y4, Ig kappa chain V-I region Daudi homologue A0A5G2NLY0, Ig kappa chain V-I region Daudi homologue A0A5G2Q7F8, Ig kappa chain V-I region Daudi homologue A0A5G2Q7Q6, Ig kappa chain V-I region Daudi homologue A0A5G2R9V1, Ig kappa chain V-I region Daudi homologue A0A8W4FN37, Ig kappa chain V-I region Daudi homologue F1STC3
  Homologues of Ig kappa chain V-I region HK101 = any of Ig kappa chain V-I region HK101 homologue A0A286ZKR7, Ig kappa chain V-I region HK101 homologue A0A286ZU07, Ig kappa chain V-I region HK101 homologue A0A287A7S8, Ig kappa chain V-I region HK101 homologue A0A287AA42, Ig kappa chain V-I region HK101 homologue A0A287ADE7, Ig kappa chain V-I region HK101 homologue A0A287AE51, Ig kappa chain V-I region HK101 homologue A0A287ANU5, Ig kappa chain V-I region HK101 homologue A0A287APG4, Ig kappa chain V-I region HK101 homologue A0A287AWH3, Ig kappa chain V-I region HK101 homologue A0A287AYC4, Ig kappa chain V-I region HK101 homologue A0A287B1Y4, Ig kappa chain V-I region HK101 homologue A0A5G2NLY0, Ig kappa chain V-I region HK101 homologue A0A5G2Q7F8, Ig kappa chain V-I region HK101 homologue A0A5G2Q7Q6, Ig kappa chain V-I region HK101 homologue A0A5G2R9V1, Ig kappa chain V-I region HK101 homologue A0A8W4FN37, Ig kappa chain V-I region HK101 homologue F1STC3
  Homologues of IGKV2D-30 = any of A0A286ZLN6, A0A286ZMU4, A0A286ZUL8, A0A287A3T6, A0A287AKW2, A0A287ALJ6, A0A287AU93, A0A287AUR4, A0A287AWQ8, A0A287B5G0, A0A287BDV3, A0A287BH28, A0A287BHK5, A0A287BNX9, A0A8W4F9I3, A0A8W4FHY5, A0A8W4FJL3, A0A8W4FLJ3, A0A8W4FQC5, IGKV2D-30 homologue F1S9H7, IGKV2D-30 homologue F1STC2, IGKV2D-30 homologue F1STC5, IGKV2D-30 homologue I3L6U3, IGKV2D-30 homologue I3LBK0
  Immunoglobulin Lambda Light Chain = complex of Ig Lambda Light Chain V Region, Homologues of IGLC1
  Ig Lambda Light Chain V Region = any of Homologues of Ig lambda chain V region 4A, Homologues of Ig lambda chain V-I region HA, A0A286ZQH2, A0A287AM58, A0A287BLH9, Homologues of Ig lambda chain V-III region SH, Homologues of Ig lambda chain V-IV region Bau, A0A287BMT4
  Homologues of Ig lambda chain V region 4A = any of Ig lambda chain V region 4A homologue A0A075B7H9, Ig lambda chain V region 4A homologue A0A075B7I5, Ig lambda chain V region 4A homologue A0A075B7I9, Ig lambda chain V region 4A homologue A0A075B7J0
  Homologues of Ig lambda chain V-I region HA = any of A0A286ZQH2, A0A287AM45
  Homologues of Ig lambda chain V-III region SH = any of A0A075B7H8, A0A287ATE3, A0A8W4FAN5, A0A8W4FNE8
  Homologues of Ig lambda chain V-IV region Bau = any of A0A075B7I6, A0A287BMT4
  Homologues of IGLC1 = any of A0A0A0MY58(1-106), IGLC1 (IGLL1), P01846(1-106)
  IgE Heavy Chain = complex of Ig Heavy Chain V Region, A0A286ZJZ7
  Ig Heavy Chain V Region = any of Homologues of IgH heavy chain V-III region VH26 precursor, Homologues of Ig heavy chain V-III region BRO
  Homologues of IgH heavy chain V-III region VH26 precursor = any of IgH  heavy chain V-III region VH26 precursor homologue A0A286ZIM1, IgH  heavy chain V-III region VH26 precursor homologue A0A286ZSX6, IgH  heavy chain V-III region VH26 precursor homologue A0A287AP28, IgH  heavy chain V-III region VH26 precursor homologue A0A287BRE1, IgH  heavy chain V-III region VH26 precursor homologue A0A8W4F7N5, IgH  heavy chain V-III region VH26 precursor homologue A0A8W4F807, IgH  heavy chain V-III region VH26 precursor homologue A0A8W4FA34, LOC100125542, IgH  heavy chain V-III region VH26 precursor homologue A0A8W4FC67, IgH  heavy chain V-III region VH26 precursor homologue A0A8W4FDG3, IgH  heavy chain V-III region VH26 precursor homologue A0A8W4FEK6, IgH  heavy chain V-III region VH26 precursor homologue A0A8W4FEL9, IgH  heavy chain V-III region VH26 precursor homologue A0A8W4FHQ3, IgH  heavy chain V-III region VH26 precursor homologue A0A8W4FI53, IgH  heavy chain V-III region VH26 precursor homologue A0A8W4FMG3, IgH  heavy chain V-III region VH26 precursor homologue A0A8W4FMI6, IgH  heavy chain V-III region VH26 precursor homologue A0A8W4FQ38
  Homologues of Ig heavy chain V-III region BRO = any of A0A286ZIM1, A0A286ZSX6, A0A287AP28, A0A287BRE1, A0A8W4F7N5, A0A8W4F807, A0A8W4FA34, LOC100125542, A0A8W4FC67, A0A8W4FDG3, A0A8W4FEK6, A0A8W4FEL9, A0A8W4FHQ3, A0A8W4FI53, A0A8W4FMG3, A0A8W4FMI6, A0A8W4FQ38
  FCERI:IgE:Allergen aggregate = complex of Allergen, FCERI:IgE aggregate
PMID: 17498065, 15099567, 14630197, 10917520
Next: step 3

Step 3: Phosphorylation of beta and gamma subunits by LYN
Reaction: FCERI:IgE:Allergen aggregate [plasma membrane] + p-Y397-LYN [plasma membrane] + 5 ATP [cytosol] => 5 ADP [cytosol] + Allergen:p-LYN:p-FCERI:IgE aggregate [plasma membrane]
Catalyst: p-Y397-LYN [plasma membrane], protein tyrosine kinase activity (EC 2.7.10.2)
Where:
  Allergen:p-LYN:p-FCERI:IgE aggregate = complex of Allergen, p-LYN:p-FCERI:IgE aggregate
  p-LYN:p-FCERI:IgE aggregate = complex of IgE, p-FCERI aggregate, p-Y397-LYN
PMID: 11713268, 12670955, 7526393, 9295361, 12217391
Next: step 4

Step 4: Recruitment of SYK to p-FCERI gamma subunit
Reaction: SYK [cytosol] + Allergen:p-LYN:p-FCERI:IgE aggregate [plasma membrane] => Clustered p:LYN:p-FCERI:IgE:allergen:SYK [plasma membrane]
Where:
  Clustered p:LYN:p-FCERI:IgE:allergen:SYK = complex of SYK, Allergen:p-LYN:p-FCERI:IgE aggregate
PMID: 8910399, 20696166, 7528327, 8071371, 20554527

Step 5: IgE binds omalizumab
Reaction: IgE + IGE25 (6890) => IgE:omalizumab
Compartment: extracellular region
Where:
  IgE:omalizumab = complex of IgE, IGE25 (6890)
PMID: 25200415, 15686303

Step 6: Phosphorylation of LAT by p-SYK
Reaction: 5 ATP [cytosol] + LAT [plasma membrane] => 5 ADP [cytosol] + p-5Y-LAT-2 [plasma membrane]
Catalyst: Clustered p:LYN:p-FCERI:IgE:allergen:p-6Y-SYK [plasma membrane], protein tyrosine kinase activity (active unit: p-6Y-SYK) (EC 2.7.10.2)
Where:
  p-5Y-LAT-2: with O4'-phospho-L-tyrosine at 127, O4'-phospho-L-tyrosine at 132, O4'-phospho-L-tyrosine at 171, O4'-phospho-L-tyrosine at 191, O4'-phospho-L-tyrosine at 226
  Clustered p:LYN:p-FCERI:IgE:allergen:p-6Y-SYK = complex of Allergen:p-LYN:p-FCERI:IgE aggregate, p-6Y-SYK
  p-6Y-SYK: with O4'-phospho-L-tyrosine at 348, O4'-phospho-L-tyrosine at 352, O4'-phospho-L-tyrosine at 525, O4'-phospho-L-tyrosine at 526, O4'-phospho-L-tyrosine at 131, O4'-phospho-L-tyrosine at 323
PMID: 11368773, 11752630, 16938345, 10072481

Participating genes (sub-pathways included) (165): 6890, A0A075B7H8, A0A075B7H9, A0A075B7I5, A0A075B7I6, A0A075B7I9, A0A075B7J0, A0A0A0MY58, A0A286ZIM1, A0A286ZJZ7, A0A286ZKR7, A0A286ZLN6, A0A286ZMU4, A0A286ZP42, A0A286ZQH2, A0A286ZS34, A0A286ZSX6, A0A286ZU07, A0A286ZUL8, A0A287A3T6, A0A287A7S8, A0A287AA42, A0A287ADE7, A0A287AE51, A0A287AKW2, A0A287ALJ6, A0A287AM45, A0A287AM58, A0A287ANU5, A0A287AP28, A0A287APG4, A0A287ATE3, A0A287AU93, A0A287AUR4, A0A287AWH3, A0A287AWQ8, A0A287AYC4, A0A287B1Y4, A0A287B5G0, A0A287BDV3, A0A287BH28, A0A287BHK5, A0A287BLH9, A0A287BMT4, A0A287BNX9, A0A287BRE1, A0A5G2NLY0, A0A5G2Q7F8, A0A5G2Q7Q6, A0A5G2QZC6, A0A5G2R9V1, A0A5K1UB41, A0A8W4F7N5, A0A8W4F807, A0A8W4F9I3, A0A8W4FA34, A0A8W4FAN5, A0A8W4FC67, A0A8W4FDG3, A0A8W4FEK6, A0A8W4FEL9, A0A8W4FHQ3, A0A8W4FHY5, A0A8W4FI53, A0A8W4FJL3, A0A8W4FLJ3, A0A8W4FMG3, A0A8W4FMI6, A0A8W4FN37, A0A8W4FNE8, A0A8W4FQ38, A0A8W4FQC5, ADRM1, BCL10, BTK, CARD11, CHUK, F1S9H7, F1STC2, F1STC3, F1STC5, FCER1A, FOS, GAB2, GRAP2, GRB2, HRAS, I3L569, I3L6U3, I3LBK0, IGLL1, IKBKB, IKBKG, ITK, JUN, KRAS, LAT, LCP2, LOC100125542, LYN, MALT1, MAP2K4, MAP3K1, MAP3K7, MAPK1, MAPK10, MAPK3, MAPK8, MAPK9, MS4A2, NFATC1, NFATC2, NFATC3, NFKB1, NFKBIA, NRAS, P01846, PAK1, PAK2, PDPK1, PIK3CB, PIK3R1, PIK3R2, PLCG1, PLCG2, PPP3CA, PPP3CB, PPP3R1, PRKCQ, PSMA3, PSMA6, PSMA7, PSMB1, PSMB2, PSMB3, PSMB7, PSMC1, PSMC2, PSMC3, PSMC4, PSMC6, PSMD1, PSMD11, PSMD12, PSMD13, PSMD14, PSMD2, PSMD3, PSMD6, PSMD7, PSMD8, RAC1, RELA, SHC1, SOS1, SYK, TAB1, TAB2, TAB3, TEC, TRAF6, TXK, UBE2V1, VAV1, VAV2